Burkholderia thailandensis MSMB59
=================================

Carbohydrate-active enzymes of this genome, by CAZy family (locus or protein name [GenBank protein]).
Taxonomy ID: 1250339
Lineage: cellular organisms; Bacteria; Pseudomonadati; Pseudomonadota; Betaproteobacteria; Burkholderiales; Burkholderiaceae; Burkholderia; pseudomallei group; Burkholderia thailandensis
Glycoside Hydrolases (GH) in 34 proteins; GlycosylTransferases (GT) in 69 proteins; Carbohydrate Esterases (CE) in 4 proteins; Auxiliary Activitys (AA) in 2 proteins; Carbohydrate-Binding Modules (CBM) in 11 proteins

GH2 (1): BTHA_3454 [AIS96751.1]
GH3 (3): BTHA_4371 [AIS98255.1]; BTHA_2536 [AIS95712.1]; BTHA_1520 [AIS96844.1]
GH8 (1): BTHA_4307 [AIS98805.1]
GH15 (1): BTHA_2940 [AIS94483.1]
GH15+CBM20 (1): BTHA_4870 (CgA) [AIS98798.1]
GH18+CBM5+CBM5 (1): BTHA_2280 [AIS95547.1]
GH20 (1): BTHA_3532 (ChB) [AIS95326.1]
GH23 (3): BTHA_200 [AIS96546.1]; BTHA_1311 [AIS95663.1]; BTHA_3301 [AIS95056.1]
GH23+CBM50+CBM50 (1): BTHA_2622 [AIS95172.1]
GH24 (2): BTHA_2666 [AIS95032.1]; BTHA_1761 [AIS94852.1]
GH32 (1): BTHA_5586 [AIS98254.1]
GH37 (1): BTHA_5703 [AIS99278.1]
GH39 (2): BTHA_2478 [AIS96492.1]; BTHA_4696 [AIS99488.1]
GH68 (1): BTHA_5587 (LsdA) [AIS98733.1]
GH73 (2): BTHA_185 (FlgJ) [AIS94581.1]; BTHA_4905 [AIS97869.1]
GH92 (1): BTHA_4854 [AIS97536.1]
GH102 (1): BTHA_875 [AIS94351.1]
GH103 (1): BTHA_1433 (MltB) [AIS95157.1]
GH171 (1): BTHA_4173 [AIS99137.1]
GH176 (1): BTHA_5683 [AIS99194.1]
GHnc (4): BTHA_4251 [AIS98175.1]; BTHA_421 [AIS94875.1]; BTHA_610 (RlpA) [AIS95509.1]; BTHA_1986 [AIS97239.1]
GT1 (1): BTHA_5581 [AIS98540.1]
GT2 (15): BTHA_4542 [AIS97758.1]; BTHA_1806 [AIS97154.1]; BTHA_5225 [AIS97961.1]; BTHA_4069 [AIS97412.1]; BTHA_2023 [AIS96552.1]; BTHA_2922 [AIS94553.1]; BTHA_1243 [AIS95585.1]; BTHA_5207 [AIS98003.1]; BTHA_1244 [AIS95794.1]; BTHA_1253 [AIS95715.1]; BTHA_1246 [AIS97219.1]; BTHA_5485 [AIS98041.1]; BTHA_5481 [AIS98657.1]; BTHA_4302 (BcsA) [AIS98475.1]; BTHA_4743 [AIS99074.1]
GT2+GT2 (1): BTHA_1245 [AIS94329.1]
GT4 (17): BTHA_2924 [AIS93866.1]; BTHA_4538 [AIS97433.1]; BTHA_1118 [AIS95301.1]; BTHA_2927 [AIS95174.1]; BTHA_1110 [AIS94502.1]; BTHA_3458 [AIS95159.1]; BTHA_1995 [AIS93926.1]; BTHA_3445 [AIS97087.1]; BTHA_1252 [AIS96141.1]; BTHA_3461 [AIS94436.1]; BTHA_4539 [AIS98714.1]; BTHA_1114 [AIS96744.1]; BTHA_2872 [AIS94972.1]; BTHA_1143 [AIS93981.1]; BTHA_1542 [AIS96839.1]; BTHA_571 [AIS97025.1]; BTHA_1117 [AIS95770.1]
GT4+GT4 (1): BTHA_4399 [AIS98404.1]
GT5 (1): BTHA_4156 (GlgA) [AIS98641.1]
GT9 (5): BTHA_2923 (RfaQ) [AIS94544.1]; BTHA_1256 (RfaC) [AIS94657.1]; BTHA_2926 [AIS96227.1]; BTHA_1360 (RfaC) [AIS96099.1]; BTHA_3263 (RfaF) [AIS97049.1]
GT19 (1): BTHA_1879 (LpxB) [AIS94896.1]
GT20 (2): BTHA_3007 (OtsA) [AIS97115.1]; BTHA_1540 (OtsA) [AIS93841.1]
GT21 (2): BTHA_169 [AIS94409.1]; BTHA_1557 [AIS95718.1]
GT28 (1): BTHA_906 (MurG) [AIS96855.1]
GT30 (1): BTHA_1258 [AIS96854.1]
GT35 (1): BTHA_4155 (GlgP) [AIS98630.1]
GT41 (1): BTHA_549 [AIS94923.1]
GT51 (6): BTHA_1920 [AIS95209.1]; BTHA_3612 (PbpC) [AIS97927.1]; BTHA_958 (MtgA) [AIS94540.1]; BTHA_5326 [AIS98773.1]; BTHA_5145 [AIS99254.1]; BTHA_716 [AIS96498.1]
GT60 (1): BTHA_4958 (fragment) [AIS97423.1]
GT83 (1): BTHA_2026 [AIS94053.1]
GT104 (1): BTHA_1523 [AIS94309.1]
GT107+GT107 (1): BTHA_1109 [AIS95029.1]
GT112 (1): BTHA_4221 (TibC) [AIS97963.1]
GT119 (2): BTHA_905 (FtsW) [AIS94150.1]; BTHA_289 (MrdB) [AIS96819.1]
GT121 (1): BTHA_2925 [AIS95985.1]
GTnc (3): BTHA_1142 [AIS94635.1]; BTHA_4541 [AIS98525.1]; BTHA_5483 (fragment) [AIS99238.1]
GTnc+GT25 (1): BTHA_4944 [AIS99206.1]
CE4 (1): BTHA_1905 [AIS96198.1]
CE9 (1): BTHA_3536 (NagA) [AIS96754.1]
CE11 (2): BTHA_1126 [AIS95700.1]; BTHA_913 (LpxC) [AIS96010.1]
AA10 (2): BTHA_541 [AIS95319.1]; BTHA_5536 [AIS99248.1]
CBM13+CBM13 (1): BTHA_4364 [AIS98543.1]
CBM48+GH13 (1): BTHA_4157 (GlgB) [AIS99041.1]
CBM48+GH13+GH77 (1): BTHA_4158 (GlgX) [AIS97341.1]
CBM50 (5): BTHA_2000 [AIS96755.1]; BTHA_2055 [AIS96878.1]; BTHA_4459 [AIS98420.1]; BTHA_3738 [AIS97292.1]; BTHA_2586 [AIS96035.1]